2-carboxy-1,4-naphthoquinol biosynthesis

Organism: Zostera marina
Source: ZmarinaCyc enzyme list, placed on PMN pathways by enzyme name (computationally predicted pathway/genome database)

Reactions in order:
1. chorismate => isochorismate (EC 5.4.4.2; ISOCHORSYN-RXN)
   enzyme: isochorismate synthase, encoded by Zosma05g05800
2. H+ + isochorismate + 2-oxoglutarate => (1R,2S,5S,6S)-2-succinyl-5-enolpyruvyl-6-hydroxycyclohex-3-ene-1-carboxylate + CO2 (EC 2.2.1.9; 2.5.1.64-RXN)
   enzyme: 2-succinyl-5-enolpyruvyl-6-hydroxy-3-cyclohexene-1-carboxylate synthase, encoded by Zosma03g18360
3. (1R,2S,5S,6S)-2-succinyl-5-enolpyruvyl-6-hydroxycyclohex-3-ene-1-carboxylate => (1R,6R)-6-hydroxy-2-succinylcyclohexa-2,4-diene-1-carboxylate + pyruvate (EC 4.2.99.20; RXN-9310)
   enzyme: (1R,6R)-2-succinyl-6-hydroxy-2,4-cyclohexadiene-1-carboxylate synthase, encoded by Zosma03g18360
4. (1R,6R)-6-hydroxy-2-succinylcyclohexa-2,4-diene-1-carboxylate => 2-succinylbenzoate + H2O (EC 4.2.1.113; O-SUCCINYLBENZOATE-COA-SYN-RXN)
   enzyme: o-succinylbenzoate synthase, encoded by Zosma03g18360
5. 2-succinylbenzoate + coenzyme A + ATP => 4-(2'-carboxyphenyl)-4-oxobutyryl-CoA + AMP + diphosphate (EC 6.2.1.26; O-SUCCINYLBENZOATE-COA-LIG-RXN)
   no enzyme is linked to this step in the database
6. H+ + 4-(2'-carboxyphenyl)-4-oxobutyryl-CoA => 1,4-dihydroxy-2-naphthoyl-CoA + H2O (EC 4.1.3.36; NAPHTHOATE-SYN-RXN)
   enzyme: 1,4-dihydroxy-2-naphthoyl-CoA synthase, encoded by Zosma04g18800
7. 1,4-dihydroxy-2-naphthoyl-CoA + H2O => H+ + 1,4-dihydroxy-2-naphthoate + coenzyme A (EC 3.1.2.28; RXN-9311)
   enzyme: 1,4-dihydroxy-2-naphthoyl-CoA hydrolase, encoded by Zosma03g18360, Zosma04g07420, Zosma03g03230

Genes (5): Zosma05g05800, Zosma03g18360, Zosma04g18800, Zosma04g07420, Zosma03g03230

Identifier: PWY-5837
Pathway class: 1,4-Dihydroxy-2-Naphthoate Biosynthesis
Part of: superpathway of phylloquinol biosynthesis
Linked pathways: 1,4-dihydroxy-2-naphthoate -> demethylmenaquinol-8 biosynthesis I
Evidence in the reference record: experimental

Summary (from the reference record of this pathway):
2-carboxy-1,4-naphthoquinol is a branch point metabolite leading to the biosynthesis of menaquinone (vitamin K2, in bacteria), phylloquinone (vitamin K1 in plants), and many plant pigments, including some two-ring naphthoquinones (such as lawsone and juglone) and the three-ring anthraquinones (such as alizarin and munjistin). These pigments are mostly found in Rubiaceae, where at least some of them are phytoalexins involved in plant defense. Many of these pigments were used as dyes since the early human history. The benzenoid ring (or A ring) of 1,4-dihydroxy-2-naphthoate is derived from chorismate, derived via the shikimate pathway. The quinone ring (or B ring) is formed by addition of 2-oxoglutarate.
